# Protein modification > lipidation > Cys-linked S-acylation

Organism: Digitaria exilis
Source: MapMan bin assignment (PLAZA 5.0)

Protein modification > lipidation > Cys-linked S-acylation > protein S-acyltransferase (4):
- DexiUA01G0004980
- Dexi4B01G0018340
- Dexi8A01G0012180
- Dexi4A01G0018680

Identifier: 18.3.3
Parent bin: Protein modification > lipidation
Child terms with annotated genes: Protein modification > lipidation > Cys-linked S-acylation > protein S-acyltransferase (4)
